(R,R)-butane-2,3-diol biosynthesis in Bifidobacterium scaligerum

Class: Polyol metabolism. Proteins placed by automatic annotation (unreviewed entries).

Sub-pathway: (R,R)-butane-2,3-diol from pyruvate
Step 2 of 3: acetolactate decarboxylase (EC 4.1.1.5). Genes: budA (CUU80_05530, A0A2M9HRZ7)
  (2S)-2-acetolactate + H(+) = (R)-acetoin + CO2 [RHEA:21580]
